Atrazine degradation - Pseudomonas danubii JDS02PS016
KEGG pathway pdan00791
Organism: Pseudomonas danubii JDS02PS016
The steps and any description are KEGG's general ones. This genome's genes are matched to them by orthology.
Only part of this genome's gene assignments is listed here.
Class: Metabolism > Xenobiotics biodegradation and metabolism

[Reactions]
Urea => CO2. Urea + H2O <=> CO2 + 2 Ammonia (R00131, EC 3.5.1.5). Catalysed by urease subunit alpha: ureC (PFZ56_08960).
Urea => HCO3-. Urea + 2 H2O <=> HCO3- + 2 Ammonia (R13420, EC 3.5.1.5). Catalysed by urease subunit alpha: ureC.
